Organism: Haliscomenobacter hydrossis DSM 1100. Proteins placed by automatic annotation (unreviewed entries).

Sub-pathway: 7,8-dihydroneopterin triphosphate from GTP
Step 1 of 1: GTP cyclohydrolase I (EC 3.5.4.16). Genes: folE (Halhy_0838, F4L522)
  GTP + H2O = 7,8-dihydroneopterin 3'-triphosphate + formate + H(+) [RHEA:17473]

Pathway: 7,8-dihydroneopterin triphosphate biosynthesis (cofactor biosynthesis) in Haliscomenobacter hydrossis DSM 1100.
